L-cysteine biosynthesis in Chitinophaga skermanii

Class: Amino-acid biosynthesis. Proteins placed by automatic annotation (unreviewed entries).

Sub-pathway: L-cysteine from L-serine
Step 2 of 2: cysteine synthase (EC 2.5.1.47). Genes: LX64_02213 (A0A327QKK2)
  O-acetyl-L-serine + hydrogen sulfide = L-cysteine + acetate [RHEA:14829]
